Carbohydrate-active enzymes of one genome, by CAZy family (locus or protein name [GenBank protein]).
Glycoside Hydrolases (GH) in 6 proteins; GlycosylTransferases (GT) in 24 proteins; Carbohydrate Esterases (CE) in 1 proteins; Carbohydrate-Binding Modules (CBM) in 1 proteins

GH3
  FJR45_11420 [QOP44515.1]
GH23
  FJR45_02860 (MltF) [QOP42946.1]
GH23+CBM50+CBM50
  FJR45_06300 [QOP44719.1]
GH73
  FJR45_11980 [QOP44766.1]
GH102
  FJR45_07540 [QOP43811.1]
GHnc
  FJR45_11455 [QOP44522.1]
GT2
  FJR45_04110 [QOP43173.1]
  FJR45_01400 [QOP42675.1]
  FJR45_04315 [QOP43213.1]
  FJR45_04075 [QOP43166.1]
  FJR45_01175 [QOP42636.1]
GT4
  FJR45_04480 [QOP43240.1]
  FJR45_04090 [QOP43169.1]
GT4+GT2
  FJR45_01390 [QOP42673.1]
GT9
  FJR45_04060 (WaaF) [QOP43163.1]
  FJR45_09915 (WaaC) [QOP44242.1]
  FJR45_04070 [QOP43165.1]
GT19
  FJR45_07330 [QOP43771.1]
GT28
  FJR45_02295 (MurG) [QOP42842.1]
GT30
  FJR45_10095 [QOP44272.1]
GT51
  FJR45_10615 [QOP44374.1]
GT66
  FJR45_04540 [QOP43251.1]
GT107
  FJR45_01440 [QOP42683.1]
  FJR45_01170 [QOP42635.1]
GT119
  FJR45_08485 [QOP43984.1]
  FJR45_02290 [QOP42841.1]
GT121
  FJR45_04105 [QOP43172.1]
GTnc
  FJR45_04085 [QOP43168.1]
  FJR45_01325 [QOP42662.1]
CE11
  FJR45_03885 [QOP43133.1]

Name of this entry: Sulfurimonas sediminis S2-6.